Organism: Chenopodium quinoa
Source: MapMan bin assignment (MapMan store resource 546)

Nucleoporin (6):
aur62035583-ra, aur62033200-ra, aur62006045-ra, aur62008561-ra, aur62044223-ra, aur62008559-ra

Nucleoporin (2):
aur62004139-ra, aur62013700-ra

Nucleoporin (2):
aur62003828-ra, aur62001975-ra

Nucleoporin (2):
aur62024128-ra, aur62005599-ra

Nucleoporin (2):
aur62031885-ra, aur62022182-ra

MapMan bin: Protein translocation > nucleus > nuclear pore complex (NPC) > central subcomplex
Identifier: 23.5.1.6
Parent bin: Protein translocation > nucleus > nuclear pore complex (NPC)
Child terms with annotated genes: Protein translocation > nucleus > nuclear pore complex (NPC) > central subcomplex > nucleoporin (NUP98) (6); Protein translocation > nucleus > nuclear pore complex (NPC) > central subcomplex > nucleoporin (NUP62) (2); Protein translocation > nucleus > nuclear pore complex (NPC) > central subcomplex > nucleoporin (NUP58) (2); Protein translocation > nucleus > nuclear pore complex (NPC) > central subcomplex > nucleoporin (NUP54) (2); Protein translocation > nucleus > nuclear pore complex (NPC) > central subcomplex > nucleoporin (NUP35) (2)
